One subsystem of EMBL GEMs Clostridium estertheticum subsp estertheticum DSM 8809, a genome-scale metabolic model of Clostridium estertheticum subsp estertheticum DSM 8809: 6 reactions and 8 genes.
The model file names no subsystems; reactions are grouped by the subsystem or pathway that their identifiers have in BiGG, VMH, KEGG or MetaCyc, so a group may be only a fragment of its pathway.

1. Gamma-hydroxybutyrate dehydrogenase (NADPH), EC 1.1.1.-, 1.1.1.
   H+ + NADPH + Succinic semialdehyde <=> Gamma-hydroxybutyrate + NADP+  (cytosol)

2. 3-oxoacid CoA-transferase (Succinyl-CoA: 4-hydroxybutanoate)
   Gamma-hydroxybutyrate + Succinyl-CoA <=> Succinate + 4-Hydroxybutanoyl-CoA  (cytosol)
   Genes: LL032_RS18480

3. Inositol 2-dehydrogenase, EC 1.1.1.18
   Myo-Inositol + NAD+ => H+ + NADH + 2-Inosose  (cytosol)
   Genes: LL032_RS18295

4. 3-oxoacid CoA-transferase (Succinyl-CoA: acetoacetate), EC 2.8.3.5
   Acetoacetate + Succinyl-CoA => Acetoacetyl-CoA + Succinate  (cytosol)
   Genes: LL032_RS18480 or (LL032_RS05820 and LL032_RS04855) or (LL032_RS04860 and LL032_RS04855) or (LL032_RS04860 and LL032_RS03705)

5. Pyruvate,phosphate dikinase., EC 2.7.9.1
   ATP + Phosphate + Pyruvate => AMP + H+ + Phosphoenolpyruvate + Diphosphate  (cytosol)
   Genes: ppdK

6. Vinylacetyl-CoA Delta-isomerase, EC 5.3.3.3
   Vinylacetyl-CoA <=> Crotonoyl-CoA  (cytosol)
   Genes: LL032_RS18470

Subsystem: Central Metabolism